Organism: Saccharopolyspora erythraea NRRL 2338. Proteins placed by automatic annotation (unreviewed entries).

Sub-pathway: prephenate from chorismate
Step 1 of 1: chorismate mutase (EC 5.4.99.5). Genes: aroH (SACE_7067, A4FQA3)
  chorismate = prephenate [RHEA:13897]

Pathway: prephenate biosynthesis (metabolic intermediate biosynthesis) in Saccharopolyspora erythraea NRRL 2338.
